Pathway: Arginine biosynthesis - Ectopseudomonas alcaliphila
KEGG pathway pall00220
Organism: Ectopseudomonas alcaliphila (Prokaryotes > Bacteria > other Gammaproteobacteria > Ectopseudomonas)
Derived from the reference map by orthology, which does not show that the pathway is active here.
Class: Metabolism > Amino acid metabolism

## Arginine biosynthesis, ornithine => arginine (module M00844, complete in this genome)
(1) Carbamoyl phosphate + L-Ornithine => L-Citrulline. Carbamoyl phosphate + L-Ornithine <=> Orthophosphate + L-Citrulline (R01398, EC 2.1.3.3). Catalysed by ornithine carbamoyltransferase: UYA_05230, UYA_17565.
(2) L-Citrulline + L-Aspartate => N-(L-Arginino)succinate. ATP + L-Citrulline + L-Aspartate <=> AMP + Diphosphate + N-(L-Arginino)succinate (R01954, EC 6.3.4.5). Catalysed by argininosuccinate synthase: UYA_07320.
(3) N-(L-Arginino)succinate => L-Arginine + Fumarate. N-(L-Arginino)succinate <=> Fumarate + L-Arginine (R01086, EC 4.3.2.1). Catalysed by argininosuccinate lyase: UYA_01295.

## Arginine biosynthesis, glutamate => acetylcitrulline => arginine (module M00845, partly present)
(1) L-Glutamate => N-Acetyl-L-glutamate. Acetyl-CoA + L-Glutamate <=> CoA + N-Acetyl-L-glutamate (R00259, EC 2.3.1.1). Catalysed by glutamate N-acetyltransferase / amino-acid N-acetyltransferase: UYA_04580; amino-acid N-acetyltransferase: UYA_01675.
(2) N-Acetyl-L-glutamate => N-Acetyl-L-glutamate 5-phosphate. ATP + N-Acetyl-L-glutamate <=> ADP + N-Acetyl-L-glutamate 5-phosphate (R02649, EC 2.7.2.8). Catalysed by acetylglutamate kinase: UYA_23480.
(3) N-Acetyl-L-glutamate 5-phosphate => N-Acetyl-L-glutamate 5-semialdehyde. N-Acetyl-L-glutamate 5-semialdehyde + Orthophosphate + NADP+ <=> N-Acetyl-L-glutamate 5-phosphate + NADPH + H+ (R03443, EC 1.2.1.38). Catalysed by N-acetyl-gamma-glutamyl-phosphate reductase: UYA_20965.
(4) N-Acetyl-L-glutamate 5-semialdehyde => N-Acetylornithine. Reaction R02283. No gene is listed for this step.
(5) N-Acetylornithine + Carbamoyl phosphate => N-Acetyl-L-citrulline. Reaction R07245. No gene is listed for this step.
(6) N-Acetyl-L-citrulline => L-Citrulline. N-Acetyl-L-citrulline + H2O <=> Acetate + L-Citrulline (R09107, EC 3.5.1.16). Catalysed by acetylornithine deacetylase: UYA_01670.
(7) L-Citrulline + L-Aspartate => N-(L-Arginino)succinate. Reaction R01954 (UYA_07320), as in step 2 of module M00844.
(8) N-(L-Arginino)succinate => L-Arginine + Fumarate. Reaction R01086 (UYA_01295), as in step 3 of module M00844.

## Ornithine biosynthesis, glutamate => ornithine (module M00028, partly present)
(1) L-Glutamate => N-Acetyl-L-glutamate. Reaction R00259 (UYA_04580, UYA_01675), as in step 1 of module M00845.
(2) N-Acetyl-L-glutamate => N-Acetyl-L-glutamate 5-phosphate. Reaction R02649 (UYA_23480), as in step 2 of module M00845.
(3) N-Acetyl-L-glutamate 5-phosphate => N-Acetyl-L-glutamate 5-semialdehyde. Reaction R03443 (UYA_20965), as in step 3 of module M00845.
(4) N-Acetyl-L-glutamate 5-semialdehyde => N-Acetylornithine. Reaction R02283. No gene is listed for this step.
(5) N-Acetylornithine => L-Ornithine. N-Acetylornithine + H2O <=> Acetate + L-Ornithine (R00669, EC 3.5.1.16). Catalysed by acetylornithine deacetylase: UYA_01670. Alternatively: N-Acetylornithine + L-Glutamate <=> L-Ornithine + N-Acetyl-L-glutamate (R02282, EC 2.3.1.35). Catalysed by glutamate N-acetyltransferase / amino-acid N-acetyltransferase: UYA_04580.

## Ornithine-ammonia cycle (module M00978, partly present)
(1) Ammonia => L-Glutamine. ATP + L-Glutamate + Ammonia <=> ADP + Orthophosphate + L-Glutamine (R00253, EC 6.3.1.2). Catalysed by glutamine synthetase: UYA_01610, UYA_01615, UYA_03225, UYA_10490, UYA_15200, UYA_22075, UYA_23385, UYA_24135.
(2) L-Glutamine => Carbamoyl phosphate. 2 ATP + L-Glutamine + HCO3- + H2O <=> 2 ADP + Orthophosphate + L-Glutamate + Carbamoyl phosphate (R00575, EC 6.3.5.5). Catalysed by carbamoyl-phosphate synthase large subunit: UYA_18865; carbamoyl-phosphate synthase small subunit: UYA_18870.
(3) Carbamoyl phosphate => L-Citrulline. Reaction R01398 (UYA_05230, UYA_17565), as in step 1 of module M00844.
(4) L-Citrulline => N-(L-Arginino)succinate. Reaction R01954 (UYA_07320), as in step 2 of module M00844.
(5) N-(L-Arginino)succinate => L-Arginine. Reaction R01086 (UYA_01295), as in step 3 of module M00844.
(6) L-Arginine => CO2 + Ammonia. Reaction R13308. No gene is listed for this step.

## Further reactions
- L-Glutamate <=> Ammonia. L-Glutamate + NAD+ + H2O <=> 2-Oxoglutarate + Ammonia + NADH + H+ (R00243, EC 1.4.1.2). Catalysed by glutamate dehydrogenase: UYA_15445.
- Ammonia <=> Carbamoyl phosphate. ATP + Ammonia + HCO3- <=> ADP + Carbamoyl phosphate + H2O (R00150, EC 2.7.2.2). Catalysed by carbamate kinase: UYA_05225.
- L-Glutamate <=> Ammonia. L-Glutamate + NADP+ + H2O <=> 2-Oxoglutarate + Ammonia + NADPH + H+ (R00248, EC 1.4.1.4). Catalysed by glutamate dehydrogenase (NADP+): UYA_09370.
- L-Arginine <=> L-Citrulline. L-Arginine + H2O <=> L-Citrulline + Ammonia (R00552, EC 3.5.3.6). Catalysed by arginine deiminase: UYA_05235.
- L-Glutamine => Ammonia. L-Glutamine + H2O <=> L-Glutamate + Ammonia (R00256, EC 3.5.1.2, 6.3.5.5). Catalysed by glutaminase: UYA_00630; carbamoyl-phosphate synthase large subunit: UYA_18865; carbamoyl-phosphate synthase small subunit: UYA_18870.
- Urea <=> Urea-1-carboxylate. ATP + Urea + HCO3- <=> ADP + Orthophosphate + Urea-1-carboxylate (R00774, EC 6.3.4.6). Catalysed by urea/guanidine carboxylase: UYA_07140.
- Urea-1-carboxylate => CO2. Urea-1-carboxylate + H2O <=> 2 CO2 + 2 Ammonia (R00005, EC 3.5.1.54). Catalysed by allophanate hydrolase: UYA_03415.
- Urea => Ammonia + HCO3-. Urea + 2 H2O <=> HCO3- + 2 Ammonia (R13420, EC 3.5.1.5). Catalysed by urease subunit alpha: UYA_03315; urease subunit beta: UYA_03320; urease subunit gamma: UYA_03330.
- 2-Oxoglutarate => L-Glutamate. L-Alanine + 2-Oxoglutarate <=> Pyruvate + L-Glutamate (R00258, EC 2.6.1.2). Catalysed by alanine-synthesizing transaminase: UYA_13255.
- 2-Oxoglutarate => L-Glutamate. L-Aspartate + 2-Oxoglutarate <=> Oxaloacetate + L-Glutamate (R00355, EC 2.6.1.1). Catalysed by aspartate aminotransferase: UYA_16495.

## Modules complete in this genome
- Arginine biosynthesis, ornithine => arginine (M00844)
